Reactions with no subsystem in unclassified Prevotella (metagenomic species pangenome msp_0081) (part 3 of 3)
Subsystem of Gut microbiome atlas model msp_0081, a genome-scale metabolic model of unclassified Prevotella (metagenomic species pangenome msp_0081). It holds 569 reactions.

- H2O + 1,2-Diacyl-sn-glycerol => Carboxylic acid + H+ + 2-Glyceride in the cytosol. 1,2-Diacyl-sn-glycerol acylhydrolase (EC 3.1.1.3), no gene assigned.
- NADPH + H+ + trans-2,3-Dehydroacyl-[acyl-carrier protein] => NADP + Acyl-[acyl-carrier protein] in the cytosol. Acyl-[acyl-carrier protein]:NADP+ oxidoreductase (A-specific) (EC 1.3.1.10, 1.3.1.39), no gene assigned.
- NADH + H+ + Q => NAD + QH2 in the cytosol. NADH:ubiquinone oxidoreductase (EC 1.6.5.3), no gene assigned.
- H2O + Protein glutamine => NH3 + Protein glutamate in the cytosol. Protein glutamine amidohydrolase (EC 3.5.1.44), no gene assigned.
- ADP + H+ + Protein N-pros-phosphohistidine => ATP + Protein histidine in the cytosol. ATP:protein-L-histidine N(pi)-phosphotransferase (EC 2.7.13.1), no gene assigned.
- S-Adenosyl-L-methionine + DNA adenine => S-Adenosyl-homocysteine + H+ + DNA 6-methylaminopurine in the cytosol. rxn06285 (EC 2.1.1.72), no gene assigned.
- S-Adenosyl-L-methionine + DNA cytosine => S-Adenosyl-homocysteine + H+ + DNA N4-methylcytosine in the cytosol. S-Adenosyl-L-methionine:DNA-cytosine N-methyltransferase (EC 2.1.1.113), no gene assigned.
- tRNA uridine => tRNA pseudouridine in the cytosol. tRNA-uridine uracilmutase (EC 5.4.99.12), no gene assigned.
- H2O + alpha-L-Fucoside => Alcohol + L-Fucose in the cytosol. alpha-L-fucoside fucohydrolase (EC 3.2.1.51), no gene assigned.
- (R)-3-Hydroxyacyl-CoA <=> H2O + cis-2,3-Dehydroacyl-CoA in the cytosol. (3R)-3-Hydroxyacyl-CoA hydro-lyase (EC 4.2.1.17), no gene assigned.
- H2O + ADP-D-ribosyl-[dinitrogen reductase] <=> ADP-D-ribose + [Dinitrogen reductase] in the cytosol. ADP-D-ribosyl-[dinitrogen reductase] ADPribosylhydrolase (EC 3.2.2.24), no gene assigned.
- ATP + [L-Glutamate:ammonia ligase (ADP-forming)] => PPi + Adenylyl-[L-glutamate:ammonia ligase (ADP-forming)] in the cytosol. ATP:[L-glutamate:ammonia ligase (ADP-forming)] adenylyltransferase (EC 2.7.7.42), no gene assigned.
- H2O + GM3 => Neu5Ac + LacCer in the cytosol. rxn06394 (EC 3.2.1.18), no gene assigned.
- Base Q + tRNA guanine => H+ + Guanine + tRNA queuine in the cytosol. tRNA-guanine:queuine tRNA-ribosyltransferase (EC 2.4.2.29), no gene assigned.
- H2O + (S)-2-Haloacid <=> 2 H+ + Halide + (R)-2-Hydroxyacid in the cytosol. (S)-2-haloacid halidohydrolase (EC 3.8.1.2, 3.8.1.10), no gene assigned.
- H2O + Monocarboxylic acid amide => NH3 + Carboxylic acid in the cytosol. Monocarboxylic acid amide amidohydrolase (EC 3.5.1.4), no gene assigned.
- NAD + Protein dithiol => NADH + H+ + Protein disulfide in the cytosol. NADH:protein-disulfide oxidoreductase (EC 1.8.1.8), no gene assigned.
- NADP + Protein dithiol <=> NADPH + H+ + Protein disulfide in the cytosol. NADPH:protein-disulfide oxidoreductase (EC 1.8.1.8), no gene assigned.
- UDP-glucose + (Glycerophosphate)n <=> UDP + alpha-D-Glucosylpoly(glycerol phosphate) in the cytosol. UDPglucose:poly(glycerol-phosphate) alpha-D-glucosyltransferase (EC 2.4.1.52), no gene assigned.
- H2O + S-(2-Hydroxyacyl)glutathione => GSH + 2-Hydroxy carboxylate in the cytosol. S-(2-Hydroxyacyl)glutathione hydrolase (EC 3.1.2.6), no gene assigned.
- 2 GSH + 2 H+ + Arsenate <=> H2O + Oxidized glutathione + Arsenite in the cytosol. arsenate reductase (EC 1.20.4.1), no gene assigned.
- NADH + H+ + Oxidized glutathione => NAD + 2 GSH in the cytosol. glutathione:NAD+ oxidoreductase (EC 1.8.1.7), no gene assigned.
- H2O + N-Substituted aminoacyl-tRNA => H+ + tRNA + N-Substituted amino acid in the cytosol. Aminoacyl-tRNA aminoacylhydrolase (EC 3.1.1.29), no gene assigned.
- ATP + [Isocitrate dehydrogenase (NADP+)] => ADP + [Isocitrate dehydrogenase (NADP+)] phosphate in the cytosol. ATP:[isocitrate dehydrogenase (NADP+)] phosphotransferase (EC 2.7.11.5), no gene assigned.
- H2O + DGDG => Galactose + MGDG in the cytosol. Digalactosyl-diacylglycerol galactohydrolase (EC 3.2.1.22), no gene assigned.
- NADPH + O2 + H+ + MPTP => H2O + NADP + 1-Methyl-4-phenyl-1,2,3,6-tetrahydropyridine N-oxide in the cytosol. 1-methyl-4-phenyl-1,2,3,6-tetrahydropyridine,NADPH:oxygen (EC 1.14.13.8), no gene assigned.
- H2O + GD1a => Neu5Ac + GM1 in the cytosol. rxn06760 (EC 3.2.1.18), no gene assigned.
- H2O + GM1 => Galactose + GM2 in the cytosol. D-Galactosyl-N-acetyl-D-galactosaminyl-(N-acetylneuraminyl)-D- (EC 3.2.1.23), no gene assigned.
- H2O + GM2 => Neu5Ac + GA2 in the cytosol. rxn06752 (EC 3.2.1.18), no gene assigned.
- H2O + Cyanoglycoside => D-Glucose + Cyanohydrin in the cytosol. Cyanoglycoside glucohydrolase (EC 3.2.1.21), no gene assigned.
- cis-3-Chloro-2-propene-1-ol => 2 H+ + cis-3-Chloroallyl aldehyde in the cytosol. rxn06889 (EC 1.1.1.1), no gene assigned.
- 2 H+ + O2- + Reduced rubredoxin <=> H2O2 + Oxidized rubredoxin in the cytosol. rubredoxin:superoxide oxidoreductase (EC 1.15.1.2), no gene assigned.
- H2O + Amide => NH3 + Carboxylic acid in the cytosol. rxn07056 (EC 3.5.1.1, 3.5.1.2, 3.5.1.3, 3.5.1.4, 3.5.1.5, 3.5.1.6, 3.5.1.12, 3.5.1.19, 3.5.1.20, 3.5.1.29, 3.5.1.30, 3.5.1.35, 3.5.1.38, 3.5.1.42, 3.5.1.43, 3.5.1.44), no gene assigned.
- NH3 + Amide => H2O + H+ + Amidines in the cytosol. rxn07059 (EC 3.5.3.5, 3.5.3.6, 3.5.3.9, 3.5.3.12, 3.5.3.13), no gene assigned.
- UDPglucuronate + N-Acetyl-beta-D-galactosaminyl-(1->4)-beta-D- glucuronosylproteoglycan <=> UDP + beta-D-Glucuronosyl-(1->3)-N-acetyl-beta-D-galactosaminyl-(1->4)- beta-D-glucuronosylproteoglycan in the cytosol. alpha-D-glucuronate:N-acetyl-beta-D-galactosaminyl-(1->4)-beta-D- (EC 2.4.1.226), no gene assigned.
- 2 GTP <=> 2 PPi + cdiGMP in the cytosol. rxn07846 (EC 4.6.1.-), no gene assigned.
- H2O + cdiGMP <=> 5'-Phosphoguanylyl(3'->5')guanosine in the cytosol. cyclic bis(3->5')diguanylate 3-guanylylhydrolase (EC 3.1.4.52), no gene assigned.
- NADPH + H+ + 3-oxo-cis-dodec-5-enoyl-[acyl-carrier protein] => NADP + (R)-3-hydroxy-cis-dodec-5-enoyl-[acyl-carrier protein] in the cytosol. 3-oxoacyl-[acyl-carrier-protein] reductase (n-C12:1) (EC 1.1.1.100), no gene assigned.
- NADPH + H+ + 3-oxo-cis-myristol-7-eoyl-[acyl-carrier protein] => NADP + (R)-3-hydroxy-cis-myristol-7-eoyl-[acyl-carrier protein] in the cytosol. 3-oxoacyl-[acyl-carrier-protein] reductase (n-C14:1) (EC 1.1.1.100), no gene assigned.
- NADPH + H+ + 3-oxo-cis-palm-9-eoyl-[acyl-carrier protein] => NADP + (R)-3-hydroxy-cis-palm-9-eoyl-[acyl-carrier protein] in the cytosol. 3-oxoacyl-[acyl-carrier-protein] reductase (n-C16:1) (EC 1.1.1.100), no gene assigned.
- NADPH + H+ + 3-Oxooctadecanoyl-[acyl-carrier protein] => NADP + R-3-Hydroxyoctadecanoyl-acyl-carrierprotein- in the cytosol. 3-oxoacyl-[acyl-carrier-protein] reductase (n-C18:0) (EC 1.1.1.100), no gene assigned.
- NADPH + H+ + 3-oxo-cis-vacc-11-enoyl-[acyl-carrier protein] => NADP + (R)-3-hydroxy-cis-vacc-11-enoyl-[acyl-carrier protein] in the cytosol. 3-oxoacyl-[acyl-carrier-protein] reductase (n-C18:1) (EC 1.1.1.100), no gene assigned.
- NADPH + H+ + Acetoacetyl-ACP => NADP + (R)-3-Hydroxyacyl-[acyl-carrier protein] in the cytosol. 3-oxoacyl-[acyl-carrier-protein] reductase (n-C4:0) (EC 1.1.1.100), no gene assigned.
- H2O + Arbutin-6P => D-glucose-6-phosphate + Quinol in the cytosol. Arbutin 6-phosphate glucohydrolase (EC 3.2.1.86), no gene assigned.
- S-Adenosyl-L-methionine + S + Dethiobiotin => L-Methionine + H+ + BIOT + 5'-Deoxyadenosine in the cytosol. Biotin synthase (EC 2.8.1.6), no gene assigned.
- H2O + (2E)-Octadecenoyl-CoA => (S)-3-Hydroxyoctadecanoyl-CoA in the cytosol. 3-hydroxyacyl-CoA dehydratase (3-hydroxyoctadecanoyl-CoA) (EC 4.2.1.17), no gene assigned.
- NAD + (S)-3-Hydroxyoctadecanoyl-CoA <=> NADH + H+ + 3-Oxostearoyl-CoA in the cytosol. 3-hydroxyacyl-CoA dehydrogenase (3-oxooctadecanoyl-CoA) (EC 1.1.1.35), no gene assigned.
- H2O + Tetradecenoyl-ACP => H+ + ACP + tetradecenoate in the cytosol. fatty-acyl-ACP hydrolase (EC 3.1.2.14), no gene assigned.
- H2O + Hexadecenoyl-ACP => H+ + ACP + hexadecenoate in the cytosol. fatty-acyl-ACP hydrolase (EC 3.1.2.14), no gene assigned.
- ATP + CoA + H+ + Decanoate => PPi + AMP + Decanoyl-CoA in the cytosol. fatty-acid-CoA ligase (decanoate transport via vectoral Co-A coupling) (EC 6.2.1.3), no gene assigned.
- ATP + CoA + H+ + Hexanoate => PPi + AMP + Hexanoyl-CoA in the cytosol. fatty-acid-CoA ligase (hexanoate transport via vectoral Co-A coupling) (EC 6.2.1.3), no gene assigned.
- ATP + CoA + H+ + octanoate => PPi + AMP + Octanoyl-CoA in the cytosol. fatty-acid-CoA ligase (octanoate transport via vectoral Co-A coupling) (EC 6.2.1.3), no gene assigned.
- H2O + Glycerophosphoserine => L-Serine + Glycerol-3-phosphate in the cytosol. Glycerophosphodiester phosphodiesterase (Glycerophosphoserine) (EC 3.1.4.46), no gene assigned.
- ADP-L-glycero-D-manno-heptose + glucosyl-glucosyl-galactosyl-glucosyl-inner core oligosaccharide lipid A <=> ADP + core oligosaccharide lipid A in the cytosol. heptosyltransferase IV (LPS core synthesis) (EC 2.4.1.56), no gene assigned.
- H2O + 1-Acyl-sn-glycero-3-phosphoethanolamine dodecanoyl => H+ + Glycerophosphoethanolamine + ddca in the cytosol. Lysophospholipase L1 (2-acylglycerophosphoethanolamine, n-C12:0) (periplasm) (EC 3.1.1.5), no gene assigned.
- H2O + 1-Acyl-sn-glycero-3-phosphoethanolamine tetradecanoyl => H+ + Glycerophosphoethanolamine + Myristic acid in the cytosol. Lysophospholipase L1 (2-acylglycerophosphoethanolamine, n-C14:0) (periplasm) (EC 3.1.1.5), no gene assigned.
- H2O + 1-Acyl-sn-glycero-3-phosphoethanolamine tetradec-7-enoyl => H+ + Glycerophosphoethanolamine + tetradecenoate in the cytosol. Lysophospholipase L1 (2-acylglycerophosphoethanolamine, n-C14:1) (periplasm) (EC 3.1.1.5), no gene assigned.
- H2O + 1-Acyl-sn-glycero-3-phosphoethanolamine hexadecanoyl => H+ + Palmitate + Glycerophosphoethanolamine in the cytosol. Lysophospholipase L1 (2-acylglycerophosphoethanolamine, n-C16:0) (periplasm) (EC 3.1.1.5), no gene assigned.
- H2O + 1-Acyl-sn-glycero-3-phosphoethanolamine hexadec-9-enoyl => H+ + Glycerophosphoethanolamine + hexadecenoate in the cytosol. Lysophospholipase L1 (2-acylglycerophosphoethanolamine, n-C16:1) (periplasm) (EC 3.1.1.5), no gene assigned.
- H2O + H+ + L-2-Lysophosphatidylethanolamine => Glycerophosphoethanolamine + ocdca in the cytosol. Lysophospholipase L1 (2-acylglycerophosphoethanolamine, n-C18:0) (periplasm) (EC 3.1.1.5), no gene assigned.
- H2O + L-2-Lysophosphatidylethanolamine => H+ + Glycerophosphoethanolamine + octadecenoate in the cytosol. Lysophospholipase L1 (2-acylglycerophosphoethanolamine, n-C18:1) (periplasm) (EC 3.1.1.5), no gene assigned.
- H2O + 1-Acyl-sn-glycero-3-phosphoglycerol dodecanoyl => H+ + ddca + Glycerophosphoglycerol in the cytosol. Lysophospholipase L1 (2-acylglycerophosphoglycerol, n-C12:0) (periplasm) (EC 3.1.1.5), no gene assigned.
- H2O + Glycerophosphoglycerol => Glycerol-3-phosphate + Glycerol in the cytosol. Glycerophosphodiester phosphodiesterase (Glycerophosphoglycerol) (EC 3.1.4.46), no gene assigned.
- H2O + 1-Acyl-sn-glycero-3-phosphoglycerol tetradecanoyl => H+ + Glycerophosphoglycerol + Myristic acid in the cytosol. Lysophospholipase L1 (2-acylglycerophosphoglycerol, n-C14:0) (periplasm) (EC 3.1.1.5), no gene assigned.
- H2O + 1-Acyl-sn-glycero-3-phosphoglycerol tetradec-7-enoyl => H+ + Glycerophosphoglycerol + tetradecenoate in the cytosol. Lysophospholipase L1 (2-acylglycerophosphoglycerol, n-C14:1) (periplasm) (EC 3.1.1.5), no gene assigned.
- H2O + 1-Acyl-sn-glycero-3-phosphoglycerol hexadecanoyl => H+ + Palmitate + Glycerophosphoglycerol in the cytosol. Lysophospholipase L1 (2-acylglycerophosphoglycerol, n-C16:0) (periplasm) (EC 3.1.1.5), no gene assigned.
- H2O + 1-Acyl-sn-glycero-3-phosphoglycerol hexadec-9-enoyl => H+ + Glycerophosphoglycerol + hexadecenoate in the cytosol. Lysophospholipase L1 (2-acylglycerophosphoglycerol, n-C16:1) (periplasm) (EC 3.1.1.5), no gene assigned.
- H2O + 1-Acyl-sn-glycero-3-phosphoglycerol octadecanoyl => H+ + ocdca + Glycerophosphoglycerol in the cytosol. Lysophospholipase L1 (2-acylglycerophosphoglycerol, n-C18:0) (periplasm) (EC 3.1.1.5), no gene assigned.
- H2O + 1-Acyl-sn-glycero-3-phosphoglycerol octadec-11-enoyl => H+ + Glycerophosphoglycerol + octadecenoate in the cytosol. Lysophospholipase L1 (2-acylglycerophosphoglycerol, n-C18:1) (periplasm) (EC 3.1.1.5), no gene assigned.
- H2O + 2-dodecanoyl-sn-glycerol 3-phosphate => H+ + Glycerol-3-phosphate + ddca in the cytosol. Lysophospholipase L2 (2-acylglycerophosphotidate, n-C12:0) (EC 3.1.1.5), no gene assigned.
- H2O + 2-tetradecanoyl-sn-glycerol 3-phosphate => H+ + Glycerol-3-phosphate + Myristic acid in the cytosol. Lysophospholipase L2 (2-acylglycerophosphotidate, n-C14:0) (EC 3.1.1.5), no gene assigned.
- H2O + 2-tetradec-7-enoyl-sn-glycerol 3-phosphate => H+ + Glycerol-3-phosphate + tetradecenoate in the cytosol. Lysophospholipase L2 (2-acylglycerophosphotidate, n-C14:1) (EC 3.1.1.5), no gene assigned.
- H2O + 2-hexadecanoyl-sn-glycerol 3-phosphate => H+ + Glycerol-3-phosphate + Palmitate in the cytosol. Lysophospholipase L2 (2-acylglycerophosphotidate, n-C16:0) (EC 3.1.1.5), no gene assigned.
- H2O + 2-hexadec-9-enoyl-sn-glycerol 3-phosphate => H+ + Glycerol-3-phosphate + hexadecenoate in the cytosol. Lysophospholipase L2 (2-acylglycerophosphotidate, n-C16:1) (EC 3.1.1.5), no gene assigned.
- H2O + 2-octadecanoyl-sn-glycerol 3-phosphate => H+ + Glycerol-3-phosphate + ocdca in the cytosol. Lysophospholipase L2 (2-acylglycerophosphotidate, n-C18:0) (EC 3.1.1.5), no gene assigned.
- H2O + 2-octadec-11-enoyl-sn-glycerol 3-phosphate => H+ + Glycerol-3-phosphate + octadecenoate in the cytosol. Lysophospholipase L2 (2-acylglycerophosphotidate, n-C18:1) (EC 3.1.1.5), no gene assigned.
- H2O + 2-Acyl-sn-glycero-3-phosphoethanolamine dodecanoyl => H+ + Glycerophosphoethanolamine + ddca in the cytosol. Lysophospholipase L2 (2-acylglycerophosphoethanolamine, n-C12:0) (EC 3.1.1.5), no gene assigned.
- H2O + 2-Acyl-sn-glycero-3-phosphoethanolamine tetradecanoyl => H+ + Glycerophosphoethanolamine + Myristic acid in the cytosol. Lysophospholipase L2 (2-acylglycerophosphoethanolamine, n-C14:0) (EC 3.1.1.5), no gene assigned.
- H2O + 2-Acyl-sn-glycero-3-phosphoethanolamine tetradec-7-enoyl => H+ + Glycerophosphoethanolamine + tetradecenoate in the cytosol. Lysophospholipase L2 (2-acylglycerophosphoethanolamine, n-C14:1) (EC 3.1.1.5), no gene assigned.
- H2O + 2-Acyl-sn-glycero-3-phosphoethanolamine (n-C16:0) => H+ + Palmitate + Glycerophosphoethanolamine in the cytosol. Lysophospholipase L2 (2-acylglycerophosphoethanolamine, n-C16:0) (EC 3.1.1.5), no gene assigned.
- H2O + 2-Acyl-sn-glycero-3-phosphoethanolamine hexadec-9-enoyl => H+ + Glycerophosphoethanolamine + hexadecenoate in the cytosol. Lysophospholipase L2 (2-acylglycerophosphoethanolamine, n-C16:1) (EC 3.1.1.5), no gene assigned.
- H2O + 2-Acyl-sn-glycero-3-phosphoethanolamine (n-C18:0) => H+ + Glycerophosphoethanolamine + ocdca in the cytosol. Lysophospholipase L2 (2-acylglycerophosphoethanolamine, n-C18:0) (EC 3.1.1.5), no gene assigned.
- H2O + 2-Acyl-sn-glycero-3-phosphoethanolamine octadec-11-enoyl => H+ + Glycerophosphoethanolamine + octadecenoate in the cytosol. Lysophospholipase L2 (2-acylglycerophosphoethanolamine, n-C18:1) (EC 3.1.1.5), no gene assigned.
- H2O + 2-Acyl-sn-glycero-3-phosphoglycerol dodecanoyl => H+ + ddca + Glycerophosphoglycerol in the cytosol. Lysophospholipase L2 (2-acylglycerophosphoglycerol, n-C12:0) (EC 3.1.1.5), no gene assigned.
- H2O + 2-Acyl-sn-glycero-3-phosphoglycerol tetradecanoyl => H+ + Glycerophosphoglycerol + Myristic acid in the cytosol. Lysophospholipase L2 (2-acylglycerophosphoglycerol, n-C14:0) (EC 3.1.1.5), no gene assigned.
- H2O + 2-Acyl-sn-glycero-3-phosphoglycerol tetradec-7-enoyl => H+ + Glycerophosphoglycerol + tetradecenoate in the cytosol. Lysophospholipase L2 (2-acylglycerophosphoglycerol, n-C14:1) (EC 3.1.1.5), no gene assigned.
- H2O + 2-Acyl-sn-glycero-3-phosphoglycerol hexadecanoyl => H+ + Palmitate + Glycerophosphoglycerol in the cytosol. Lysophospholipase L2 (2-acylglycerophosphoglycerol, n-C16:0) (EC 3.1.1.5), no gene assigned.
- H2O + 2-Acyl-sn-glycero-3-phosphoglycerol hexadec-9-enoyl => H+ + Glycerophosphoglycerol + hexadecenoate in the cytosol. Lysophospholipase L2 (2-acylglycerophosphoglycerol, n-C16:1) (EC 3.1.1.5), no gene assigned.
- H2O + 2-Acyl-sn-glycero-3-phosphoglycerol octadecanoyl => H+ + ocdca + Glycerophosphoglycerol in the cytosol. Lysophospholipase L2 (2-acylglycerophosphoglycerol, n-C18:0) (EC 3.1.1.5), no gene assigned.
- H2O + 2-Acyl-sn-glycero-3-phosphoglycerol octadec-11-enoyl => H+ + Glycerophosphoglycerol + octadecenoate in the cytosol. Lysophospholipase L2 (2-acylglycerophosphoglycerol, n-C18:1) (EC 3.1.1.5), no gene assigned.
- ATP + L-Lysine + H+ + tRNA(Lys) => PPi + AMP + L-Lysine-tRNA (Lys) in the cytosol. Lysyl-tRNA synthetase (EC 6.1.1.6), no gene assigned.
- H2O + two disacharide linked murein units, pentapeptide crosslinked tetrapeptide (A2pm->D-ala) (middle of chain) <=> Ala-Ala + two disacharide linked murein units, tripeptide crosslinked tetrapeptide (A2pm->D-ala) (middle of chain) in the cytosol. murein L,D-carboxypeptidase (murein5px4p) (periplasm) (EC 3.4.17.13), no gene assigned.
- H2O + two linked disacharide pentapeptide murein units (uncrosslinked, middle of chain) <=> Ala-Ala + two linked disacharide pentapeptide and tripeptide murein units (uncrosslinked, middle of chain) in the cytosol. murein L,D-carboxypeptidase (murein5p5p) (periplasm) (EC 3.4.17.13), no gene assigned.
- H2O + two disacharide linked murein units, pentapeptide corsslinked tripeptide (A2pm->A2pm) (middle of chain) <=> Ala-Ala + two disacharide linked murein units, tripeptide crosslinked tripeptide (A2pm->A2pm) (middle of chain) in the cytosol. murein L,D-carboxypeptidase (murein5px3p) (periplasm) (EC 3.4.17.13), no gene assigned.
- H2O + dIMP => Phosphate + H+ + Deoxyinosine in the cytosol. 5'-nucleotidase (dIMP) (EC 3.1.3.5), no gene assigned.
- H2O + GTP => H+ + Guanosine + Triphosphate in the cytosol. Nucleoside triphosphate tripolyhydrolase (EC 3.1.5.1), no gene assigned.
- 3-phosphoadenylylsulfate + glutaredoxin (reduced) => Adenosine 3-5-bisphosphate + Sulfite + glutaredoxin (oxidized) in the cytosol. phosphoadenylyl-sulfate reductase (glutaredoxin) (EC 1.8.4.8), no gene assigned.
- H2O + Adenosine 3-5-bisphosphate => Phosphate + AMP + H+ in the cytosol. Adenosine 3',5'-bisphosphate 3'(2')-phosphohydrolase (EC 3.1.3.7), no gene assigned.
- ATP + Phosphate + H+ <=> ADP + PPi in the cytosol. polyphosphate kinase (EC 2.7.4.1), no gene assigned.
- H2O + UDP-N-acetylglucosamine => UMP + N-Acetyl-D-glucosamine1-phosphate in the cytosol. UDP-N-acetyl-D-glucosamine pyrophosphohydrolase (periplasm) (EC 3.6.1.45), no gene assigned.
- H2O + UDP-galactose => UMP + D-Galactose 1-phosphate in the cytosol. UDPgalactose pyrophosphohydrolase (EC 3.6.1.45), no gene assigned.
- H2O + UDPglucuronate => UMP + D-Glucuronate 1-phosphate in the cytosol. UDP-D-glucuronate pyrophosphohydrolase (periplasm) (EC 3.6.1.45), no gene assigned.
- NADH + H+ + L-Sorbose => NAD + D-Gulitol in the cytosol. L-sorbitol dehydrogenase (L-sorbose-producing) (EC 1.1.1.14), no gene assigned.
- Amylose <=> Glycogen in the cytosol. 1,4-alpha-glucan branching enzyme (EC 2.4.1.18), no gene assigned.
- Phosphate + H+ + Glycogen <=> Glucose-1-phosphate + glycogen(n-1) in the cytosol. cpd00155 phosphorylase (EC 2.4.1.1), no gene assigned.
- Phosphate + H+ + branching glycogen <=> Glucose-1-phosphate + glycogen(n-1)branch in the cytosol. glycogen phosphorylase (EC 2.4.1.1), no gene assigned.
- ADPglucose + glycogen(n-1) <=> ADP + Glycogen in the cytosol. glycogen synthase (ADPGlc) (EC 2.4.1.21), no gene assigned.
- Glycogen <=> branching glycogen in the cytosol. 1,4-alpha-glucan branching enzyme (glycogen -> bglycogen) (EC 2.4.1.18), no gene assigned.
- UDP-glucose + glycogen(n-1) <=> UDP + Glycogen in the cytosol. glycogen synthase (UDPGlc) (EC 2.4.1.11), no gene assigned.
- NADH + L-Glutamyl 5-phosphate <=> NAD + Phosphate + L-Glutamate5-semialdehyde in the cytosol. glutamate-5-semialdehyde dehydrogenase (EC 1.2.1.41), no gene assigned.
- ATP + CoA + H+ + hexacosanoate => PPi + AMP + Hexacosanoyl-CoA in the cytosol. fatty-acid--CoA ligase (n-C26:0), peroxisomal (EC 6.2.1.3), no gene assigned.
- ATP + CoA + H+ + tetracosanoate => PPi + AMP + Lignoceroyl-CoA in the cytosol. fatty-acid--CoA ligase (n-C24:0), peroxisomal (EC 6.2.1.3), no gene assigned.
- H2O + Octadecynoyl-ACP => H+ + ACP + octadecynoate in the cytosol. fatty-acyl-ACP hydrolase (EC 3.1.2.14), no gene assigned.
- ATP + CoA + H+ + octadecynoate => PPi + AMP + Octadecynoyl-CoA in the cytosol. fatty-acid--CoA ligase (octadecynoate) (EC 6.2.1.3), no gene assigned.
- H2O + Octadecenoyl-ACP => H+ + ACP + octadecenoate in the cytosol. fatty-acyl-ACP hydrolase (EC 3.1.2.14), no gene assigned.
- NADH + H+ + 3-Oxohexacosyl-CoA => NAD + (S)-3-Hydroxyhexacosyl-CoA in the cytosol. 3-hydroxyacyl-CoA dehydrogenase (3-oxohexacosyl-CoA), peroxisomal (EC 1.1.1.35), no gene assigned.
- H2O + trans-Hexacos-2-enoyl-CoA <=> (S)-3-Hydroxyhexacosyl-CoA in the cytosol. 3-hydroxyacyl-CoA dehydratase (3-hydroxyhexacosyl-CoA), peroxisomal (EC 4.2.1.17), no gene assigned.
- S + Dethiobiotin => 2 H+ + BIOT in the cytosol. biotin synthase (EC 2.8.1.6), no gene assigned.
- AIR => Phosphate + Glycolaldehyde + Toxopyrimidine in the cytosol. 4-amino-5-hydroxymethyl-2-methylpyrimidine synthetase, no gene assigned.
- S-Adenosyl-L-methionine + Cytosine => S-Adenosyl-homocysteine + H+ + 5-Methylcytosine in the cytosol. cytosine 5-methyltransferase (EC 2.1.1.37), no gene assigned.
- 2,3-Dihydroxy-3-methylvalerate => H2O + (R)-2-Oxo-3-methylpentanoate in the cytosol. dihydroxy-acid dehydratase (2,3-dihydroxy-3-methylpentanoate) (EC 4.2.1.9), no gene assigned.
- Starch <=> Dextrin in the cytosol. alpha-amylase (EC 3.2.1.1), no gene assigned.
- 2 H2O + Arabinan <=> 3 L-Arabinose in the cytosol. alpha-N-arabinofuranosidase (EC 3.2.1.55), no gene assigned.
- H2O + Salicin-6P => D-glucose-6-phosphate + Saligenin in the cytosol. Salicin 6-phosphate glucohydrolase (EC 3.2.1.86), no gene assigned.
- H2O + 1,4-beta-D-Xylan <=> Xylose in the cytosol. xylan 1,4-beta-xylosidase (EC 3.2.1.37), no gene assigned.
- ATP + CoA + Fatty acid (Iso-C16:1) => PPi + AMP + Iso-C16:1 CoA in the cytosol. fatty-acid--CoA ligase (Iso-C16:1) (EC 6.2.1.3), no gene assigned.
- ATP + CoA + Fatty acid (Anteiso-C17:1) => PPi + AMP + Anteiso-C17:1 CoA in the cytosol. fatty-acid--CoA ligase (anteiso-C17:1) (EC 6.2.1.3), no gene assigned.
- ATP + CoA + Fatty acid (Iso-C17:1) => PPi + AMP + Iso-C17:1 CoA in the cytosol. fatty-acid--CoA ligase (Iso-C17:1) (EC 6.2.1.3), no gene assigned.
- H2O + CMP + H+ => NH3 + UMP in the cytosol. dCMP deaminase (CMP) (EC 3.5.4.12), no gene assigned.
- NAD + GTP => NADP + GDP in the cytosol. NAD kinase (GTP) (EC 2.7.1.23), no gene assigned.
- NAD + dGTP => NADP + dGDP in the cytosol. NAD kinase (dGTP) (EC 2.7.1.23), no gene assigned.
- NAD + TTP => NADP + dTDP in the cytosol. NAD kinase (dTTP) (EC 2.7.1.23), no gene assigned.
- H2O + ATP + Cbl <=> Phosphate + PPi + Calomide in the cytosol. cob(I)alamin adenosyltransferase (EC 2.5.1.17), no gene assigned.
- H2O + Phosphatidylglycerophosphate => Phosphate + H+ + Phospatidylglycerol (Ecoli) in the cytosol. Phosphatidylglycerol phosphate phosphatase (Ecoli) (EC 3.1.3.27), no gene assigned.
- 45 CDPglycerol + N-Acetyl-beta-D-mannosaminyl-1,4-N-acetyl-D- glucosaminyldiphosphoundecaprenol => 45 CMP + Prenol-45n teichoic acid in the cytosol. CDP-glycerol:poly(glycerophosphate) glycerophosphotransferase (EC 2.7.8.12), no gene assigned.
- 45 UDP-glucose + Prenol-45n teichoic acid => 45 UDP + Prenol-45n teichoic acid-glucose substituted in the cytosol. Poly(glycerol-phosphate) alpha-glucosyltransferase (EC 2.4.1.52), no gene assigned.
- CO2 + Diisoheptadecanoylphosphatidylethanolamine => 2 H+ + Diisoheptadecanoylphosphatidylserine in the cytosol. isoheptadecanoyl-phosphatidylserine decarboxylase (EC 4.1.1.65), no gene assigned.
- CO2 + Dianteisoheptadecanoylphosphatidylethanolamine => 2 H+ + Dianteisoheptadecanoylphosphatidylserine in the cytosol. anteisoheptadecanoyl-phosphatidylserine decarboxylase (EC 4.1.1.65), no gene assigned.
- CO2 + Diisotetradecanoylphosphatidylethanolamine => 2 H+ + Diisotetradecanoylphosphatidylserine in the cytosol. isotetradecanoyl-phosphatidylserine decarboxylase (EC 4.1.1.65), no gene assigned.
- CO2 + Diisopentadecanoylphosphatidylethanolamine => 2 H+ + Diisopentadecanoylphosphatidylserine in the cytosol. isopentadecanoyl-phosphatidylserine decarboxylase (EC 4.1.1.65), no gene assigned.
- CO2 + Dianteisopentadecanoylphosphatidylethanolamine => 2 H+ + Dianteisopentadecanoylphosphatidylserine in the cytosol. anteisopentadecanoyl-phosphatidylserine decarboxylase (EC 4.1.1.65), no gene assigned.
- CO2 + Diisohexadecanoylphosphatidylethanolamine => 2 H+ + Diisohexadecanoylphosphatidylserine in the cytosol. isohexadecanoyl-phosphatidylserine decarboxylase (EC 4.1.1.65), no gene assigned.
- 24 CDPglycerol + Diglucosyl-1,2 dipalmitoylglycerol => 24 CMP + Palmitoyllipoteichoic acid (n=24), linked, unsubstituted in the cytosol. palmitoyl-lipoteichoic acid synthesis (n=24), linked, unsubstituted (EC 2.7.8.12), no gene assigned.
- 24 UDP-glucose + Palmitoyllipoteichoic acid (n=24), linked, unsubstituted => 24 UDP + Palmitoyllipoteichoic acid (n=24), linked, glucose substituted in the cytosol. palmitoyl-lipoteichoic acid synthesis (n=24), linked, glucose substituted (EC 2.4.1.52), no gene assigned.
- 24 CDPglycerol + Diglucosyl-1,2 dimyristoylglycerol => 24 CMP + Myristoyllipoteichoic acid (n=24), linked, unsubstituted in the cytosol. myristoyl-lipoteichoic acid synthesis (n=24), linked, unsubstituted (EC 2.7.8.12), no gene assigned.
- 24 UDP-glucose + Myristoyllipoteichoic acid (n=24), linked, unsubstituted => 24 UDP + Myristoyllipoteichoic acid (n=24), linked, glucose substituted in the cytosol. myristoyl-lipoteichoic acid synthesis (n=24), linked, glucose substituted (EC 2.4.1.52), no gene assigned.
- 24 CDPglycerol + Diglucosyl-1,2 distearoylglycerol => 24 CMP + Stearoyllipoteichoic acid (n=24), linked, unsubstituted in the cytosol. stearoyl-lipoteichoic acid synthesis (n=24), linked, unsubstituted (EC 2.7.8.12), no gene assigned.
- 24 UDP-glucose + Stearoyllipoteichoic acid (n=24), linked, unsubstituted => 24 UDP + Stearoyllipoteichoic acid (n=24), linked, glucose substituted in the cytosol. stearoyl-lipoteichoic acid synthesis (n=24), linked, glucose substituted (EC 2.4.1.52), no gene assigned.
- 24 CDPglycerol + Diglucosyl-1,2 diisoheptadecanoylglycerol => 24 CMP + Isoheptadecanoyllipoteichoic acid (n=24), linked, unsubstituted in the cytosol. isoheptadecanoyl-lipoteichoic acid synthesis (n=24), linked, unsubstituted (EC 2.7.8.12), no gene assigned.
- 24 UDP-glucose + Isoheptadecanoyllipoteichoic acid (n=24), linked, unsubstituted => 24 UDP + Isoheptadecanoyllipoteichoic acid (n=24), linked, glucose substituted in the cytosol. isoheptadecanoyl-lipoteichoic acid synthesis (n=24), linked, glucose substituted (EC 2.4.1.52), no gene assigned.
- 24 CDPglycerol + Diglucosyl-1,2 dianteisoheptadecanoylglycerol => 24 CMP + Anteisoheptadecanoyllipoteichoic acid (n=24), linked, unsubstituted in the cytosol. anteisoheptadecanoyl-lipoteichoic acid synthesis (n=24), linked, unsubstituted (EC 2.7.8.12), no gene assigned.
- 24 UDP-glucose + Anteisoheptadecanoyllipoteichoic acid (n=24), linked, unsubstituted => 24 UDP + Anteisoheptadecanoyllipoteichoic acid (n=24), linked, glucose substituted in the cytosol. anteisoheptadecanoyl-lipoteichoic acid synthesis (n=24), linked, glucose substituted (EC 2.4.1.52), no gene assigned.
- 24 CDPglycerol + Diglucosyl-1,2 diisotetradecanoylglycerol => 24 CMP + Isotetradecanoyllipoteichoic acid (n=24), linked, unsubstituted in the cytosol. isotetradecanoyl-lipoteichoic acid synthesis (n=24), linked, unsubstituted (EC 2.7.8.12), no gene assigned.
- 24 UDP-glucose + Isotetradecanoyllipoteichoic acid (n=24), linked, unsubstituted => 24 UDP + Isotetradecanoyllipoteichoic acid (n=24), linked, glucose substituted in the cytosol. isotetradecanoyl-lipoteichoic acid synthesis (n=24), linked, glucose substituted (EC 2.4.1.52), no gene assigned.
- 24 CDPglycerol + Diglucosyl-1,2 diisopentadecanoylglycerol => 24 CMP + Isopentadecanoyllipoteichoic acid (n=24), linked, unsubstituted in the cytosol. isopentadecanoyl-lipoteichoic acid synthesis (n=24), linked, unsubstituted (EC 2.7.8.12), no gene assigned.
- 24 UDP-glucose + Isopentadecanoyllipoteichoic acid (n=24), linked, unsubstituted => 24 UDP + Isopentadecanoyllipoteichoic acid (n=24), linked, glucose substituted in the cytosol. isopentadecanoyl-lipoteichoic acid synthesis (n=24), linked, glucose substituted (EC 2.4.1.52), no gene assigned.
- 24 CDPglycerol + Diglucosyl-1,2 dianteisopentadecanoylglycerol => 24 CMP + Anteisopentadecanoyllipoteichoic acid (n=24), linked, unsubstituted in the cytosol. anteisopentadecanoyl-lipoteichoic acid synthesis (n=24), linked, unsubstituted (EC 2.7.8.12), no gene assigned.
- 24 UDP-glucose + Anteisopentadecanoyllipoteichoic acid (n=24), linked, unsubstituted => 24 UDP + Anteisopentadecanoyllipoteichoic acid (n=24), linked, glucose substituted in the cytosol. anteisopentadecanoyl-lipoteichoic acid synthesis (n=24), linked, glucose substituted (EC 2.4.1.52), no gene assigned.
- 24 CDPglycerol + Diglucosyl-1,2 diisohexadecanoylglycerol => 24 CMP + Isohexadecanoyllipoteichoic acid (n=24), linked, unsubstituted in the cytosol. isohexadecanoyl-lipoteichoic acid synthesis (n=24), linked, unsubstituted (EC 2.7.8.12), no gene assigned.
- 24 UDP-glucose + Isohexadecanoyllipoteichoic acid (n=24), linked, unsubstituted => 24 UDP + Isohexadecanoyllipoteichoic acid (n=24), linked, glucose substituted in the cytosol. isohexadecanoyl-lipoteichoic acid synthesis (n=24), linked, glucose substituted (EC 2.4.1.52), no gene assigned.
- ATP + CoA + H+ + fa1 => PPi + AMP + Iso-C14:0 CoA in the cytosol. fatty-acid--CoA ligase (Iso-C14:0) (EC 6.2.1.3), no gene assigned.
- ATP + CoA + H+ + fa4 => PPi + AMP + Anteiso-C15:0 CoA in the cytosol. fatty-acid--CoA ligase (anteiso-C15:0) (EC 6.2.1.3), no gene assigned.
- ATP + CoA + H+ + fa3 => PPi + AMP + Iso-C15:0 CoA in the cytosol. fatty-acid--CoA ligase (Iso-C15:0) (EC 6.2.1.3), no gene assigned.
- ATP + CoA + H+ + fa6 => PPi + AMP + Iso-C16:0 CoA in the cytosol. fatty-acid--CoA ligase (Iso-C16:0) (EC 6.2.1.3), no gene assigned.
- ATP + CoA + H+ + fa12 => PPi + AMP + Anteiso-C17:0 CoA in the cytosol. fatty-acid--CoA ligase (anteiso-C17:0) (EC 6.2.1.3), no gene assigned.
- ATP + CoA + H+ + fa11 => PPi + AMP + Iso-C17:0 CoA in the cytosol. fatty-acid--CoA ligase (Iso-C17:0) (EC 6.2.1.3), no gene assigned.
- S-Adenosyl-L-methionine + tRNA guanine => S-Adenosyl-homocysteine + H+ + tRNA containing N1-methylguanine in the cytosol. S-Adenosyl-L-methionine:tRNA (guanine-N1-)-methyltransferase (EC 2.1.1.31), no gene assigned.
- S-Adenosyl-L-methionine + tRNA guanine => S-Adenosyl-homocysteine + tRNA containing N7-methylguanine in the cytosol. S-Adenosyl-L-methionine:tRNA (guanine-N7-)-methyltransferase (EC 2.1.1.33), no gene assigned.
- S-Adenosyl-L-methionine + tRNA guanine => S-Adenosyl-homocysteine + H+ + tRNA containing 2'-O-methylguanosine in the cytosol. S-Adenosyl-L-methionine:tRNA (guanosine-2'-O-)-methyltransferase (EC 2.1.1.34), no gene assigned.
- H2O + Penicillin G => H+ + Benzylpenicilloic acid in the cytosol. rxn11599 (EC 3.5.2.6), no gene assigned.
- NAD + 4-(Phosphonooxy)-threonine <=> NADH + CO2 + 3-Amino-2-oxopropyl phosphate in the cytosol. 4-(phosphonooxy)threonine:NAD oxidoreductase (EC 1.1.1.262), no gene assigned.
- Fe2+ + Protoporphyrin <=> Heme + 2 H+ in the cytosol. ferrochelatase, no gene assigned.
- NADPH + H+ + 3-Oxodecanoyl-CoA <=> NADP + (R)-Hydroxydecanoyl-CoA in the cytosol. (3R)-3-Hydroxyacyl-CoA:NADP+ oxidoreductase (EC 1.1.1.36), no gene assigned.
- NADPH + H+ + 3-Oxododecanoyl-CoA <=> NADP + (R)-3-Hydroxydodecanoyl-CoA in the cytosol. (R)-Hydroxyacyl-CoA:NADP oxidoreductase (EC 1.1.1.36), no gene assigned.
- NADPH + H+ + 3-Oxotetradecanoyl-CoA <=> NADP + (R)-3-hydroxytetradecanoyl-coa in the cytosol. (3R)-3-Hydroxyacyl-CoA:NADP+ oxidoreductase (EC 1.1.1.36), no gene assigned.
- NADPH + H+ + 3-Oxohexanoyl-CoA <=> NADP + (R)-Hydroxyhexanoyl-CoA in the cytosol. (3R)-3-Hydroxyacyl-CoA:NADP+ oxidoreductase (EC 1.1.1.36), no gene assigned.
- NADPH + H+ + 3-Oxooctanoyl-CoA <=> NADP + (R)-Hydroxyoctanoyl-CoA in the cytosol. (3R)-3-Hydroxyacyl-CoA:NADP+ oxidoreductase (EC 1.1.1.36), no gene assigned.
- PPi + AICAR <=> PRPP + C04051 in the cytosol. adenine phosphoribosyltransferase (EC 2.4.2.7), no gene assigned.
- H2O + Gly-Cys => Glycine + L-Cysteine in the cytosol. Gly-Cys aminopeptidase (EC 3.4.11.2), no gene assigned.
- H2O + Gly-Leu => Glycine + L-Leucine in the cytosol. Gly-Leu aminopeptidase (EC 3.4.11.2), no gene assigned.
- H2O + Gly-Phe => Glycine + L-Phenylalanine in the cytosol. Gly-Phe aminopeptidase (EC 3.4.11.2), no gene assigned.
- H2O + Gly-Tyr => Glycine + L-Tyrosine in the cytosol. Gly-Try aminopeptidase (EC 3.4.11.2), no gene assigned.
- H2O + Crotonyl-CoA <=> 3-Hydroxybutyryl-CoA in the cytosol. 3-Hydroxybutyryl-CoA-hydratase, no gene assigned.
- NAD + 3-Hydroxybutyryl-CoA <=> NADH + H+ + Acetoacetyl-CoA in the cytosol. 3-Hydroxybutyryl-CoA-reductase, no gene assigned.
- NADP + H+ + ferrodoxin (reduced form 4:2) <=> NADPH + ferrodoxin (oxidized form 4:2) in the cytosol. ferredoxin-NADP reductase (EC 1.18.1.2), no gene assigned.
- 4-Aminobutanal + 1,3-Propanediamine + FADH2 => H2O + FAD + Spermidine in the cytosol. Spermidine dehydrogenase, no gene assigned.
- 2 Undecaprenyl-diphospho-N-acetylmuramoyl--N-acetylglucosamine-L-ala-D-glu-meso-2-6-diaminopimeloyl-D-ala-D-ala => 2 H+ + 2 Bactoprenyl diphosphate + two linked disacharide pentapeptide murein units (uncrosslinked, middle of chain) in the cytosol. Peptidoglycan subunit synthesis, no gene assigned.
- ATP + N-Acetyl-D-hexosamine <=> ADP + N-Acetyl-alpha-D-hexosamine 1-phosphate in the cytosol. ATP:N-acetyl-D-hexosamine 1-phosphotransferase (EC 2.7.1.162), no gene assigned.
- ATP + tRNA uridine + C15812 <=> PPi + AMP + C15811 + tRNA containing s2U in the cytosol. [enzyme]-S-sulfanylcysteine:tRNA-uridine sulfurtransferase(ATP-hydrolysing) (EC 2.8.1.4), no gene assigned.
- 2 H+ + 2 Cytochrome c2+ + Nitrate => H2O + Nitrite + 2 Cytochrome c3+ in the cytosol. Nitrite:(acceptor) oxidoreductase (EC 1.7.99.4), no gene assigned.
- GDP + Mannosylfructose 6-phosphate => D-fructose-6-phosphate + GDP-mannose in the cytosol. GDP-mannose: D-fructose-6-phosphate 2-alpha-D-mannosyltransferase (EC 2.4.1.246), no gene assigned.
- ATP + Protein tyrosine => ADP + Protein tyrosine phosphate in the cytosol. ATP:[protein]-L-tyrosine O-phosphotransferase (receptor-type) (EC 2.7.10.1, 2.7.10.2, 2.7.12.1, 2.7.12.2), no gene assigned.
- H2O + Protein tyrosine phosphate => Phosphate + H+ + Protein tyrosine in the cytosol. Protein-tyrosine-phosphate phosphohydrolase (EC 3.1.3.48), no gene assigned.